AGORA2 Blautia luti ERR2221098: Pyrimidine synthesis
Organism: Blautia luti ERR2221098
12 reactions and 19 genes.

reaction | equation | compartment | EC | gene rule | PMID
CBPS: Carbamoyl-Phosphate Synthase (Glutamine-Hydrolysing) | 2 ATP + L-glutamine + H2O + Bicarbonate => 2 ADP + Carbamoyl phosphate + L-glutamate + 2 H+ + phosphate | cytosol | 6.3.5.5 | ERR2221098.contigs.RAST.CDS.2338 and ERR2221098.contigs.RAST.CDS.2339 | -
ASPCT: aspartate carbamoyltransferase | L-aspartate + Carbamoyl phosphate => N-Carbamoyl-L-aspartate + H+ + phosphate | cytosol | 2.1.3.2 | ERR2221098.contigs.RAST.CDS.2062 or ERR2221098.contigs.RAST.CDS.2063 | -
DHORTS: Dihydroorotase | (S)-dihydroorotate + H2O <=> N-Carbamoyl-L-aspartate + H+ | cytosol | 3.5.2.3 | ERR2221098.contigs.RAST.CDS.2151 | -
CTPS2: CTP Synthase (Glutamine) | ATP + L-glutamine + H2O + UTP => ADP + CTP + L-glutamate + 2 H+ + phosphate | cytosol | 6.3.4.2 | ERR2221098.contigs.RAST.CDS.509 | -
DHORD2: dihydoorotic acid dehydrogenase (quinone8) | (S)-dihydroorotate + Ubiquinone-8 => Orotate + Ubiquinol-8 | cytosol | 1.3.5.2 | ERR2221098.contigs.RAST.CDS.2149 and ERR2221098.contigs.RAST.CDS.2148 | -
OROTPT: Orotidine-5-phosphate pyrophosphate phosphoribosyltransferase | Orotate + 5-Phospho-alpha-D-ribose 1-diphosphate => Orotidine 5-phosphate + Diphosphate | cytosol | 2.4.2.10 | ERR2221098.contigs.RAST.CDS.2147 | -
OMPDC: Orotidine-5-Phosphate Decarboxylase | H+ + Orotidine 5-phosphate => CO2 + UMP | cytosol | 4.1.1.23 | ERR2221098.contigs.RAST.CDS.2150 | -
DHORD5: dihydroorotic acid (menaquinone-8) | (S)-dihydroorotate + Menaquinone 8 => Menaquinol 8 + Orotate | cytosol | 1.3.5.2 | ERR2221098.contigs.RAST.CDS.2149 and ERR2221098.contigs.RAST.CDS.2148 | -
URIK1: Uridine Kinase (ATP:Uridine) | ATP + Uridine => ADP + H+ + UMP | cytosol | 2.7.1.213, 2.7.1.48 | ERR2221098.contigs.RAST.CDS.289 | -
URIK2: uridine kinase (GTP:Uridine) | GTP + Uridine => GDP + H+ + UMP | cytosol | 2.7.1.48 | ERR2221098.contigs.RAST.CDS.289 | -
URIK3: uridine kinase (ITP:Uridine) | ITP(3-) + Uridine => H+ + IDP(3-) + UMP | cytosol | 2.7.1.48 | ERR2221098.contigs.RAST.CDS.289 | -
YUMPS: yUMP synthetase | alpha-D-Ribose 5-phosphate + uracil <=> H2O + Pseudouridine 5-phosphate | cytosol | 4.2.1.70 | (ERR2221098.contigs.RAST.CDS.1561 and (ERR2221098.contigs.RAST.CDS.1725 or ERR2221098.contigs.RAST.CDS.678)) or (unknown gene and ERR2221098.contigs.RAST.CDS.3340 and (ERR2221098.contigs.RAST.CDS.2484 or ERR2221098.contigs.RAST.CDS.1757 or ERR2221098.contigs.RAST.CDS.1024) and ERR2221098.contigs.RAST.CDS.3621 and unknown genes | -

Genes: ERR2221098.contigs.RAST.CDS.2062, ERR2221098.contigs.RAST.CDS.2063, ERR2221098.contigs.RAST.CDS.2338, ERR2221098.contigs.RAST.CDS.2339, ERR2221098.contigs.RAST.CDS.509, ERR2221098.contigs.RAST.CDS.2149, ERR2221098.contigs.RAST.CDS.2148, ERR2221098.contigs.RAST.CDS.2151, ERR2221098.contigs.RAST.CDS.2150, ERR2221098.contigs.RAST.CDS.2147, ERR2221098.contigs.RAST.CDS.289, ERR2221098.contigs.RAST.CDS.1561, ERR2221098.contigs.RAST.CDS.1725, ERR2221098.contigs.RAST.CDS.678, ERR2221098.contigs.RAST.CDS.3340, ERR2221098.contigs.RAST.CDS.2484, ERR2221098.contigs.RAST.CDS.1757, ERR2221098.contigs.RAST.CDS.1024, ERR2221098.contigs.RAST.CDS.3621